L-arginine biosynthesis in Sphingobium algorifonticola

Class: Amino-acid biosynthesis. Proteins placed by automatic annotation (unreviewed entries).

Sub-pathway: N(2)-acetyl-L-ornithine from L-glutamate
Step 1 of 4: amino-acid N-acetyltransferase (EC 2.3.1.1); glutamate N-acetyltransferase (EC 2.3.1.35). Genes: argJ (ENE74_10425, A0A437J791)
  L-glutamate + acetyl-CoA = N-acetyl-L-glutamate + CoA + H(+) [RHEA:24292]
  N(2)-acetyl-L-ornithine + L-glutamate = N-acetyl-L-glutamate + L-ornithine [RHEA:15349]
Step 2 of 4: acetylglutamate kinase (EC 2.7.2.8). Genes: argB (ENE74_03645, A0A437JCS0)
  N-acetyl-L-glutamate + ATP = N-acetyl-L-glutamyl 5-phosphate + ADP [RHEA:14629]
Step 3 of 4: N-acetyl-gamma-glutamyl-phosphate reductase (EC 1.2.1.38). Genes: argC (ENE74_14230, A0A437J563)
  N-acetyl-L-glutamate 5-semialdehyde + phosphate + NADP(+) = N-acetyl-L-glutamyl 5-phosphate + NADPH + H(+) [RHEA:21588]
Step 4 of 4: acetylornithine transaminase (EC 2.6.1.11). Genes: argD (ENE74_01415, A0A437JC29)
  N(2)-acetyl-L-ornithine + 2-oxoglutarate = N-acetyl-L-glutamate 5-semialdehyde + L-glutamate [RHEA:18049]

Sub-pathway: carbamoyl phosphate from bicarbonate
Step 1 of 1: carbamoyl-phosphate synthase (glutamine-hydrolyzing) (EC 6.3.5.5). Genes: carA (ENE74_00385, A0A437JB33)
  hydrogencarbonate + L-glutamine + 2 ATP + H2O = carbamoyl phosphate + L-glutamate + 2 ADP + phosphate + 2 H(+) [RHEA:18633]
  L-glutamine + H2O = L-glutamate + NH4(+) [RHEA:15889]
Step 1 of 1: carbamoyl-phosphate synthase (glutamine-hydrolyzing) (EC 6.3.5.5); carbamoyl-phosphate synthase (ammonia) (EC 6.3.4.16). Genes: carB (ENE74_00370, A0A437JBI0)
  hydrogencarbonate + L-glutamine + 2 ATP + H2O = carbamoyl phosphate + L-glutamate + 2 ADP + phosphate + 2 H(+) [RHEA:18633]
  hydrogencarbonate + NH4(+) + 2 ATP = carbamoyl phosphate + 2 ADP + phosphate + 2 H(+) [RHEA:18029]

Sub-pathway: L-arginine from L-ornithine and carbamoyl phosphate
Step 2 of 3: argininosuccinate synthase (EC 6.3.4.5). Genes: argG (ENE74_02360, A0A437JC51)
  L-citrulline + L-aspartate + ATP = 2-(N(omega)-L-arginino)succinate + AMP + diphosphate + H(+) [RHEA:10932]
Step 3 of 3: argininosuccinate lyase (EC 4.3.2.1). Genes: argH (ENE74_04980, A0A437JDC2)
  2-(N(omega)-L-arginino)succinate = fumarate + L-arginine [RHEA:24020]
